Alternate Carbon Metabolism in Streptomyces mobaraensis NBRC 13819 DSM 40847
Subsystem of EMBL GEMs Streptomyces mobaraensis NBRC 13819 DSM 40847, a genome-scale metabolic model of Streptomyces mobaraensis NBRC 13819 DSM 40847. It holds 85 reactions and 100 genes.
The model file names no subsystems; reactions are grouped by the subsystem or pathway that their identifiers have in BiGG, VMH, KEGG or MetaCyc, so a group may be only a fragment of its pathway.

- H2O + 2-Hydroxyhepta-2-4-dienedioate -> 2,4-Dihydroxyhept-2-enedioate in the cytosol. 2hh24dd hydratase, encoded by WP_004949066.1.
- 2,4-Dihydroxyhept-2-enedioate -> Pyruvate + Succinic semialdehyde in the cytosol. 2,4-dihydroxyhept-2-ene-1,7-dioic acid aldolase (EC 4.1.2.52), no gene assigned.
- Methylisocitrate <-> Pyruvate + Succinate in the cytosol. Methylisocitrate lyase (EC 4.1.3.30), encoded by WP_004942082.1.
- 5-Dehydro-D-gluconate + H+ + NADPH <-> D-Gluconate + NADP+ in the cytosol. 5-dehydro-D-gluconate reductase (EC 1.1.1.69), encoded by WP_004955217.1.
- ATP + D-Gluconate -> 6-Phospho-D-gluconate + ADP + H+ in the cytosol. Gluconokinase (EC 2.7.1.12), encoded by WP_004942037.1 or WP_004944490.1.
- Arbutin 6-phosphate + H2O -> D-Glucose 6-phosphate + Hydroquinone in the cytosol. Arbutin 6-phosphate glucohydrolase (EC 3.2.1.86), encoded by WP_004950097.1.
- D-Glucose 1-phosphate <-> D-Glucose 6-phosphate in the cytosol. Phosphoglucomutase (EC 5.4.2.5), encoded by WP_078588289.1.
- D-Glucose 6-phosphate + UDPglucose -> H+ + Alpha,alpha'-Trehalose 6-phosphate + UDP in the cytosol. Alpha,alpha-trehalose-phosphate synthase (UDP-forming) (EC 2.4.1.15), encoded by WP_004954168.1.
- H2O + Alpha,alpha'-Trehalose 6-phosphate -> Phosphate + Trehalose in the cytosol. Trehalose-phosphatase (EC 3.1.3.12), encoded by WP_004947000.1 and WP_004954172.1.
- Trehalose <-> Maltose in the cytosol. Maltose trehalose isomerase (EC 5.4.99.16), encoded by WP_004946447.1 or WP_004946449.1.
- Maltose + Maltotriose -> D-Glucose + Maltotetraose in the cytosol. Amylomaltase (maltotriose) (EC 2.4.1.25), encoded by WP_004952958.1.
- Maltose + Maltotetraose -> D-Glucose + Maltopentaose in the cytosol. Amylomaltase (maltotetraose) (EC 2.4.1.25), encoded by WP_004952958.1.
- Maltose + Maltopentaose -> D-Glucose + Maltohexaose in the cytosol. Amylomaltase (maltopentaose) (EC 2.4.1.25), encoded by WP_004952958.1.
- Maltose + Maltohexaose -> D-Glucose + Maltoheptaose in the cytosol. Amylomaltase (maltohexaose) (EC 2.4.1.25), encoded by WP_004952958.1.
- H2O + Maltoheptaose -> D-Glucose + Maltohexaose in the cytosol. Maltodextrin glucosidase (maltoheptaose) (EC 3.2.1.20), encoded by WP_004946228.1.
- H2O + Maltohexaose -> D-Glucose + Maltopentaose in the cytosol. Maltodextrin glucosidase (maltohexaose) (EC 3.2.1.20), encoded by WP_004946228.1.
- H2O + Maltopentaose -> D-Glucose + Maltotetraose in the cytosol. Maltodextrin glucosidase (maltopentaose) (EC 3.2.1.74), encoded by WP_004946228.1.
- H2O + Maltotetraose -> D-Glucose + Maltotriose in the cytosol. Maltodextrin glucosidase (maltotetraose), encoded by WP_004946228.1.
- H2O + Maltotriose -> D-Glucose + Maltose in the cytosol. Maltodextrin glucosidase (maltotriose) (EC 3.2.1.20), encoded by WP_004946228.1.
- N-acetylmuramate 6-phosphate + H2O -> N-Acetyl-D-glucosamine 6-phosphate + D-Lactate in the cytosol. N-acetylmuramate 6-phosphate hydrolase (EC 4.2.1.126), encoded by WP_004945027.1.
- N-Acetyl-D-glucosamine 6-phosphate + H2O -> Acetate + D-Glucosamine 6-phosphate in the cytosol. N-acetylglucosamine-6-phosphate deacetylase (EC 3.5.1.25), encoded by WP_004954541.1 or WP_078587809.1.
- D-Glucosamine 6-phosphate + H2O -> D-Fructose 6-phosphate + Ammonium in the cytosol. Glucosamine-6-phosphate deaminase (EC 3.5.99.6), encoded by WP_004937580.1.
- D-Mannose 6-phosphate <-> D-Fructose 6-phosphate in the cytosol. Mannose-6-phosphate isomerase (EC 5.3.1.8), encoded by WP_004940246.1 or WP_004942539.1 or WP_004953455.1.
- N-Acetyl-D-mannosamine 6-phosphate <-> N-Acetyl-D-glucosamine 6-phosphate in the cytosol. N-acetylmannosamine 6-phosphate epimerase (EC 5.1.3.9), no gene assigned.
- D-Glyceraldehyde + H+ + NADH <-> Glycerol + NAD+ in the cytosol. Alcohol dehydrogenase (glycerol) (EC 1.1.1.72), encoded by WP_004945988.1.
- ATP + Glycerol -> ADP + Glycerol 3-phosphate + H+ in the cytosol. Glycerol kinase (EC 2.7.1.30), encoded by WP_004946255.1.
- Glycerol 3-phosphate + H2O -> Glycerol + Phosphate in the cytosol. Glycerol-3-phosphatase (EC 3.1.3.21), encoded by WP_004951879.1.
- H2O + NAD+ + Phenylacetaldehyde <-> 2 H+ + NADH + Phenylacetic acid in the cytosol. Aldehyde dehydrogenase (phenylacetaldehyde, NAD) (EC 1.2.1.5), encoded by WP_086025239.1.
- ATP + CoA + Phenylacetic acid -> AMP + Phenylacetyl-CoA + Diphosphate in the cytosol. Phenylacetate-CoA ligase (EC 6.2.1.30), encoded by WP_004942433.1 or WP_004942603.1.
- H+ + NADPH + O2 + Phenylacetyl-CoA -> H2O + NADP+ + Ring 1,2-epoxyphenylacetyl-CoA in the cytosol. Ring 1,2-phenylacetyl-CoA epoxidase (NADPH), encoded by WP_004939943.1 and WP_004939948.1 and WP_004939950.1 and WP_004939951.1 and WP_051072474.1.
- Ring 1,2-epoxyphenylacetyl-CoA <-> 2-oxepin-2(3H)-ylideneacetyl-CoA in the cytosol. Ring 1,2-epoxyphenylacetyl-CoA isomerase (oxepin-CoA forming), encoded by WP_004950281.1.
- 2-oxepin-2(3H)-ylideneacetyl-CoA + 2 H2O + NADP+ -> 3-oxo-5,6-dehydrosuberyl-CoA + 2 H+ + NADPH in the cytosol. Oxepin-CoA hydrolase/ 3-oxo-5,6-dehydrosuberyl-CoA semialdehyde dehydrogenase (NADP+), no gene assigned.
- 3-oxo-5,6-dehydrosuberyl-CoA + CoA -> 2,3-dehydroadipyl-CoA + Acetyl-CoA in the cytosol. 3-oxo-5,6-dehydrosuberyl-CoA thiolase (EC 2.3.1.223), encoded by WP_004950066.1 and WP_004950281.1.
- 2,3-dehydroadipyl-CoA + H2O <-> (3S)-3-Hydroxyadipyl-CoA in the cytosol. 2,3-dehydroadipyl-CoA hydratase (EC 4.2.1.17), encoded by WP_004943740.1 or WP_004951755.1.
- (3S)-3-Hydroxyadipyl-CoA + NAD+ <-> H+ + NADH + 3-Oxoadipyl-CoA in the cytosol. 3-hydroxyadipyl-CoA dehydrogenase (NAD+) (EC 1.1.1.35), encoded by WP_004940705.1.
- H2O + NADP+ + Propanal -> 2 H+ + NADPH + Propionate (n-C3:0) in the cytosol. Aldehyde dehydrogenase (propanal, NADP), encoded by WP_004952188.1.
- ATP + CoA + Propionate (n-C3:0) -> ADP + Phosphate + Propanoyl-CoA in the cytosol. Acetate-CoA ligase (ADP-forming) (EC 6.2.1.13), encoded by WP_004951976.1.
- H2O + Oxaloacetate + Propanoyl-CoA -> 2-Methylcitrate + CoA + H+ in the cytosol. 2-methylcitrate synthase (EC 2.3.3.5), no gene assigned.
- Phosphate + Propanoyl-CoA -> CoA + Propanoyl phosphate in the cytosol. Phosphate acetyltransferase (EC 2.3.1.8), encoded by WP_004950877.1.
- ADP + Propanoyl phosphate <-> ATP + Propionate (n-C3:0) in the cytosol. Propionate kinase (EC 2.7.2.15), encoded by WP_004950875.1.
- Butanal + H2O + NAD+ -> Butyrate (n-C4:0) + 2 H+ + NADH in the cytosol. Aldehyde dehydrogenase (butanal, NAD), encoded by WP_004940349.1 or WP_004943823.1.
- Butanal + H2O + Ferredoxin (oxidized form 4:2) <-> Butyrate (n-C4:0) + 3 H+ + Ferredoxin (reduced form 4:2) in the cytosol. Butyraldehyde:ferredoxin oxidoreductase, no gene assigned.
- 4-Methyl-2-oxopentanoate + CoA + Ferredoxin (oxidized form 4:2) <-> CO2 + H+ + Isovaleryl-CoA + Ferredoxin (reduced form 4:2) in the cytosol. 4-methyl-2-oxopentaoate dehydrogenase (ferredoxin), no gene assigned.
- Allantoate + 2 H+ + 2 H2O -> CO2 + 2 Ammonium + (-)-Ureidoglycolate in the cytosol. Allantoate amidohydrolase (EC 3.5.3.9), encoded by WP_078588224.1.
- N-Acetyl-D-mannosamine + ATP -> N-Acetyl-D-mannosamine 6-phosphate + ADP + H+ in the cytosol. N-acetyl-D-mannosamine kinase (EC 2.7.1.60), no gene assigned.
- L-Arginine + H2O -> L-Citrulline + Ammonium in the cytosol. Arginine deiminase (EC 3.5.3.6), encoded by WP_004938893.1 or WP_004947382.1.
- H2O + 6pgg c -> D-Glucose 6-phosphate + D-Glucose in the cytosol. 6-phospho-beta-glucosidase, encoded by WP_004950097.1.
- H2O + Cyclic diguanosine monophosphate -> H+ + 5-Phosphoguanylyl(3->5)guanosine in the cytosol. 3,5-cyclic-nucleotide phosphodiesterase, encoded by WP_004937533.1 or WP_004939996.1 or WP_004948928.1 or WP_004949617.1 or WP_004953368.1 or WP_004954792.1 or WP_078588117.1 or WP_078588252.1.
- D-tartrate -> H2O + Oxaloacetate in the cytosol. D(-)-tartrate dehydratase (EC 4.2.1.81), encoded by WP_004941926.1.
- Formyl-CoA + Oxalate <-> Formate + Oxalyl-CoA in the cytosol. Formyl-CoA Transferase (EC 2.8.3.16), encoded by WP_004940711.1.
- ATP + D-Fructose 1-phosphate -> ADP + D-Fructose 1,6-bisphosphate + H+ in the cytosol. Fructose-1-phosphate kinase (EC 2.7.1.56), encoded by WP_004947072.1.
- H2O + Melibiose -> D-Galactose + D-Glucose in the cytosol. A-galactosidase (melibiose) (EC 3.2.1.22), encoded by WP_004946228.1.
- ATP + D-Galactose <-> ADP + Alpha-D-Galactose 1-phosphate + H+ in the cytosol. Galactokinase (EC 2.7.1.6), encoded by WP_004953404.1.
- Galactitol 1-phosphate + NAD+ <-> H+ + NADH + D-Tagatose 6-phosphate in the cytosol. Galactitol-1-phosphate dehydrogenase (EC 1.1.1.251, 1.1.1.), encoded by WP_004941489.1.
- ATP + D-Tagatose 6-phosphate -> ADP + H+ + D-Tagatose 1,6-biphosphate in the cytosol. Phosphofructokinase (EC 2.7.1.56), encoded by WP_004954543.1.
- D-Tagatose 1,6-biphosphate <-> Dihydroxyacetone phosphate + Glyceraldehyde 3-phosphate in the cytosol. Tagatose-bisphosphate aldolase (EC 4.1.2.40), no gene assigned.
- ATP + D-Fructose -> ADP + D-Fructose 6-phosphate + H+ in the cytosol. Hexokinase (D-fructose:ATP) (EC 2.7.1.4), encoded by WP_004951511.1 or WP_040887506.1 or WP_078588010.1.
- 4-Hydroxy-2-oxopentanoate -> Acetaldehyde + Pyruvate in the cytosol. 4-hydroxy-2-oxopentanoate aldolase (EC 4.1.3.39), no gene assigned.
- Acetaldehyde + H2O + NAD+ -> Acetate + 2 H+ + NADH in the cytosol. Aldehyde dehydrogenase (acetaldehyde, NAD) (EC 1.2.1.5), encoded by WP_004938957.1 or WP_004940349.1 or WP_004942134.1 or WP_004943823.1 or WP_004952188.1.
- Acetaldehyde + H2O + NADP+ -> Acetate + 2 H+ + NADPH in the cytosol. Aldehyde dehydrogenase (acetaldehyde, NADP) (EC 1.2.1.5), encoded by WP_004952188.1.
- Hydroxypyruvate <-> 2-Hydroxy-3-oxopropanoate in the cytosol. Hydroxypyruvate isomerase (EC 5.3.1.22), encoded by WP_004941488.1 or WP_004942404.1.
- 2-Hydroxy-3-oxopropanoate + H+ + NADH <-> (R)-Glycerate + NAD+ in the cytosol. Tartronate semialdehyde reductase (EC 1.1.1.60), encoded by WP_004950935.1.
- H+ + Hydroxypyruvate + NADH -> (R)-Glycerate + NAD+ in the cytosol. Hydroxypyruvate reductase (NADH) (EC 1.1.1.81), encoded by WP_004955554.1 or WP_040888222.1.
- Myo-Inositol + NADP+ <-> H+ + NADPH + 2-Inosose in the cytosol. Ketoinositol reductase, encoded by WP_004952702.1.
- H2O + L-Lactaldehyde + NAD+ -> 2 H+ + L-Lactate + NADH in the cytosol. Lactaldehyde dehydrogenase (EC 1.2.1.22), encoded by WP_004940349.1 or WP_004942134.1 or WP_004943823.1 or WP_004945988.1 or WP_004952188.1.
- H+ + L-Lactaldehyde + NADH <-> (S)-Propane-1,2-diol + NAD+ in the cytosol. Lacaldehyde reductase (S-propane-1,2-diol forming) (EC 1.1.1.77), no gene assigned.
- D-Malate + NAD+ -> CO2 + NADH + Pyruvate in the cytosol. Malate decarboxylating oxidoreductase (decarboxylating) (EC 1.1.1.83), encoded by WP_004944997.1.
- Succinyl-CoA -> (S)-Methylmalonyl-CoA in the cytosol. Methylmalonyl-CoA mutase, encoded by WP_004945522.1.
- (R)-Methylmalonyl-CoA <-> (S)-Methylmalonyl-CoA in the cytosol. Methylmalonyl-CoA epimerase (EC 5.1.99.1), encoded by WP_004950823.1 or WP_040890048.1.
- Succinyl-CoA -> (R)-Methylmalonyl-CoA in the cytosol. Methylmalonyl-CoA mutase (EC 5.4.99.2), encoded by WP_004945522.1 or (WP_004938559.1 and WP_004938562.1) or (WP_004944520.1 and WP_004945617.1).
- 2-Oxobutanoate + CoA -> Formate + Propanoyl-CoA in the cytosol. 2-Oxobutanoate formate lyase (EC 2.3.1.54), encoded by WP_004953363.1 or (WP_004953363.1 and WP_004953366.1).
- 2-Phosphoglycolate + H2O -> Glycolate + Phosphate in the cytosol. Phosphoglycolate phosphatase (EC 3.1.3.18), encoded by WP_004940241.1 or WP_040891637.1.
- Glycolate + Ubiquinone-8 -> Glyoxylate + Ubiquinol-8 in the cytosol. Glycolate oxidase, encoded by WP_004951049.1.
- Glycolate + Menaquinone 8 -> Glyoxylate + Menaquinol 8 in the cytosol. Glycolate oxidase, encoded by WP_004951049.1.
- 2-Demethylmenaquinone 8 + Glycolate -> 2-Demethylmenaquinol 8 + Glyoxylate in the cytosol. Glycolate oxidase, encoded by WP_004951049.1.
- D-Mannose 1-phosphate <-> D-Mannose 6-phosphate in the cytosol. Phosphomannomutase (EC 5.4.2.8), encoded by WP_004943858.1 or WP_004947168.1 or WP_004951315.1 or WP_004953458.1.
- H2O + D-Mannose 6-phosphate -> D-Mannose + Phosphate in the cytosol. Mannose 6-phosphate phosphatase, encoded by WP_004952742.1.
- ATP + D-Mannose -> ADP + H+ + D-Mannose 6-phosphate in the cytosol. Hexokinase (D-mannose:ATP) (EC 2.7.1.7), encoded by WP_040887506.1.
- 2-Deoxy-D-ribose 1-phosphate <-> 2-Deoxy-D-ribose 5-phosphate in the cytosol. Phosphopentomutase 2 (deoxyribose) (EC 5.4.2.7), no gene assigned.
- 2-Deoxy-D-ribose 5-phosphate -> Acetaldehyde + Glyceraldehyde 3-phosphate in the cytosol. Deoxyribose-phosphate aldolase (EC 4.1.2.4), encoded by WP_004943826.1.
- ATP + D-Ribose -> ADP + H+ + Alpha-D-Ribose 5-phosphate in the cytosol. Ribokinase (EC 2.7.1.15), encoded by WP_004941128.1 or WP_078588010.1.
- 2-Oxoglutarate + O2 + Taurine -> Aminoacetaldehyde + CO2 + H+ + Sulfite + Succinate in the cytosol. Taurine dioxygenase (EC 1.14.11.17), encoded by WP_004944661.1.
- UDPglucose <-> UDPgalactose in the cytosol. UDPglucose 4-epimerase (EC 5.1.3.2), encoded by WP_004940239.1 or WP_004940298.1 or WP_004940627.1 or WP_004942543.1 or WP_004953401.1 or WP_004953873.1 or WP_040889429.1.
- D-Xylose <-> D-Xylulose in the cytosol. Xylose isomerase (EC 5.3.1.5), no gene assigned.
- ATP + D-Xylulose -> ADP + H+ + D-Xylulose 5-phosphate in the cytosol. Xylulokinase (EC 2.7.1.17), encoded by WP_004946834.1.

Genes: WP_004949066.1, WP_004955217.1, WP_004950097.1, WP_004951976.1, WP_004945027.1, WP_004954541.1, WP_078587809.1, WP_004945988.1, WP_086025239.1, WP_004938957.1, WP_004940349.1, WP_004942134.1, WP_004943823.1, WP_004952188.1, WP_078588224.1, WP_004952958.1, WP_004938893.1, WP_004947382.1, WP_004937533.1, WP_004939996.1, WP_004948928.1, WP_004949617.1, WP_004953368.1, WP_004954792.1, WP_078588117.1, WP_078588252.1, WP_004943740.1, WP_004951755.1, WP_004943826.1, WP_004941926.1, WP_004940711.1, WP_004947072.1, WP_004951879.1, WP_004937580.1, WP_004953404.1, WP_004946228.1, WP_004941489.1, WP_004951049.1, WP_004946255.1, WP_004942037.1, WP_004944490.1, WP_004940705.1, WP_040887506.1, WP_004951511.1, WP_078588010.1, WP_004941488.1, WP_004942404.1, WP_004955554.1, WP_040888222.1, WP_004952702.1, WP_004944997.1, WP_004940246.1, WP_004942539.1, WP_004953455.1, WP_004942082.1, WP_004950823.1, WP_040890048.1, WP_004945522.1, WP_004938559.1, WP_004938562.1, WP_004944520.1, WP_004945617.1, WP_004952742.1, WP_004946447.1, WP_004946449.1, WP_004953363.1, WP_004953366.1, WP_004950066.1, WP_004950281.1, WP_004939943.1, WP_004939948.1, WP_004939950.1, WP_004939951.1, WP_051072474.1, WP_004942433.1, WP_004942603.1, WP_004954543.1, WP_004940241.1, WP_040891637.1, WP_078588289.1, WP_004943858.1, WP_004947168.1, WP_004951315.1, WP_004953458.1, WP_004950875.1, WP_004950877.1, WP_004941128.1, WP_004944661.1, WP_004947000.1, WP_004954172.1, WP_004954168.1, WP_004950935.1, WP_004940239.1, WP_004940298.1, WP_004940627.1, WP_004942543.1, WP_004953401.1, WP_004953873.1, WP_040889429.1, WP_004946834.1